Response to Drought

Organism: Lolium perenne
Source: Plant Reactome R-LPR-9623744

Inferred computationally, by protein orthology, from the curated rice pathway; names of forms and residue numbers follow that pathway's proteins.

Parent pathway: Responses to stimuli: abiotic stimuli and stresses
Child pathways:
- HSFA7/ HSFA6B-regulatory network-induced by drought and ABA.
- Abscisic acid (ABA) mediated signaling

Participating genes (sub-pathways included) (11): KYUSg_chr2.49443, KYUSg_chr4.8989, KYUSg_chr5.20821, KYUSg_chr6.21196, LOC127293837, LOC127296050, LOC127325132, LOC127327889, LOC127336491, LOC127336492, LOC127344474